Organism: Maritalea myrionectae. Proteins placed by automatic annotation (unreviewed entries).

Sub-pathway: 1-deoxy-D-xylulose 5-phosphate from D-glyceraldehyde 3-phosphate and pyruvate
Step 1 of 1: 1-deoxy-D-xylulose-5-phosphate synthase (EC 2.2.1.7). Genes: dxs (MXMO3_00753, A0A2R4MBF7)
  D-glyceraldehyde 3-phosphate + pyruvate + H(+) = 1-deoxy-D-xylulose 5-phosphate + CO2 [RHEA:12605]

Pathway: 1-deoxy-D-xylulose 5-phosphate biosynthesis (metabolic intermediate biosynthesis) in Maritalea myrionectae.
